tRNA modification in Brasilonema sennae CENA114

Genome GCF_006968745.1 (Cyanobacteriota); 39 of 67 orthologous groups present.

- DusA, tRNA-dihydrouridine synthase (COG0042; EC 1.3.1.91): DP114_RS09905 (WP_171976001.1, 351 aa)
- MiaA, tRNA A37 N6-isopentenylltransferase MiaA (COG0324; EC 2.5.1.75): DP114_RS00620 (WP_171975181.1, 299 aa)
- MiaB, tRNA A37 methylthiotransferase MiaB (COG0621; EC 2.8.4.3): DP114_RS01935 (WP_169265117.1, 439 aa), DP114_RS25265 (WP_171977425.1, 451 aa)
- MiaE, tRNA isopentenyl-2-thiomethyl-A37 hydroxylase MiaE (COG4445): DP114_RS15335 (WP_169266596.1, 199 aa)
- TsaB, tRNA A37 threonylcarbamoyladenosine modification protein TsaB (COG1214): DP114_RS16370 (WP_171976593.1, 229 aa)
- TsaC, tRNA A37 threonylcarbamoyladenosine synthetase subunit TsaC/SUA5/YrdC (COG0009; EC 2.7.7.87): DP114_RS03780 (WP_169264903.1, 220 aa), DP114_RS07670 (WP_171975817.1, 210 aa)
- TsaD, tRNA A37 threonylcarbamoyltransferase TsaD (COG0533; EC 2.3.1.234): DP114_RS07700 (WP_169265703.1, 352 aa)
- TsaE, tRNA A37 threonylcarbamoyladenosine biosynthesis protein TsaE (COG0802): DP114_RS16335 (WP_171978216.1, 153 aa)
- TcdA, tRNA A37 threonylcarbamoyladenosine dehydratase (COG1179): DP114_RS35575 (WP_246163620.1, 95 aa)
- TrmB, tRNA G46 N7-methylase TrmB (COG0220; EC 2.1.1.33): DP114_RS03480 (WP_171975464.1, 212 aa)
- TrmD, tRNA G37 N-methylase TrmD (COG0336; EC 2.1.1.228): DP114_RS12170 (WP_169264589.1, 234 aa)
- MnmA, tRNA U34 2-thiouridine synthase MnmA/TrmU, contains the PP-loop ATPase domain (COG0482; EC 2.8.1.13): DP114_RS26180 (WP_171977506.1, 355 aa)
- MnmC, tRNA U34 5-methylaminomethyl-2-thiouridine-forming methyltransferase MnmC (COG4121; EC 2.1.1.61): DP114_RS31975 (WP_169264090.1, 311 aa)
- MnmE, tRNA U34 5-carboxymethylaminomethyl modifying GTPase MnmE/TrmE (COG0486): DP114_RS17960 (WP_171976732.1, 460 aa)
- MnmG, tRNA U34 5-carboxymethylaminomethyl modifying enzyme MnmG/GidA (COG0445): DP114_RS17580 (WP_171976698.1, 639 aa)
- PcnB, tRNA nucleotidyltransferase/poly(A) polymerase (COG0617; EC 2.7.7.72): DP114_RS16360 (WP_171976592.1, 415 aa), DP114_RS29975 (WP_171977860.1, 913 aa)
- QueA, S-adenosylmethionine:tRNA-ribosyltransferase-isomerase (queuine synthetase) (COG0809; EC 2.4.99.17): DP114_RS06305 (WP_171975718.1, 388 aa)
- QueC, 7-cyano-7-deazaguanine synthase (queuosine biosynthesis) (COG0603; EC 6.3.4.20): DP114_RS14325 (WP_169268449.1, 225 aa)
- QueD, 6-pyruvoyl-tetrahydropterin synthase (COG0720; EC 4.1.2.50): DP114_RS16745 (WP_171976637.1, 290 aa)
- QueE, 7-carboxy-7-deazaguanine synthase NrdG/QueE (COG0602; EC:4.3.99.3): DP114_RS25660 (WP_169266644.1, 265 aa), DP114_RS31360 (WP_171977990.1, 208 aa)
- QueFC, NADPH-dependent 7-cyano-7-deazaguanine reductase QueF, C-terminal domain (COG0780; EC 1.7.1.13): DP114_RS16790 (WP_169268663.1, 125 aa)
- QueG, Epoxyqueuosine reductase QueG (queuosine biosynthesis) (COG1600; EC 1.17.99.6): DP114_RS00550 (WP_169265767.1, 319 aa)
- SpoU, tRNA G18 (ribose-2'-O)-methylase SpoU (COG0566; EC 2.1.1.34): DP114_RS19030 (WP_171976862.1, 260 aa), DP114_RS25800 (WP_171977468.1, 325 aa)
- TadA, tRNA(Arg) A34 adenosine deaminase TadA (COG0590; EC 3.5.4.33): DP114_RS06585 (WP_171975739.1, 161 aa), DP114_RS23290 (WP_169264741.1, 143 aa), DP114_RS26570 (WP_169266369.1, 141 aa)
- RluF, tRNA(Tyr)-35 pseudouridylate synthase RluF (COG1187): DP114_RS03710 (WP_169264915.1, 252 aa), DP114_RS14260 (WP_171976405.1, 202 aa)
- Tgt, Queuine/archaeosine tRNA-ribosyltransferase (COG0343; EC 2.4.2.29): DP114_RS21930 (WP_171977129.1, 384 aa)
- TilS, tRNA(Ile)-lysidine synthase TilS/MesJ or tRNA-C32 2-thiocytidine synthase TtcA (COG0037; EC 6.3.4.19;EC 2.8.1.-): DP114_RS07435 (WP_171975800.1, 341 aa)
- Trm4, tRNA-C34 or C48 C5-methylase Trm4/Trm9 (COG0144; EC:2.1.1.229;EC 2.1.1.-): DP114_RS21450 (WP_171977083.1, 323 aa), DP114_RS29710 (WP_171977832.1, 451 aa)
- TrmA, tRNA/tmRNA/rRNA uracil-C5-methylase, TrmA/RlmC/RlmD family (COG2265; EC 2.1.1.35;EC 2.1.1.189;EC 2.1.1.190): DP114_RS31780 (WP_169266434.1, 465 aa)
- TrmFO, Folate-dependent tRNA-U54 methylase TrmFO/GidA (COG1206; EC 2.1.1.74): DP114_RS19255 (WP_171976885.1, 439 aa)
- TrmJ, tRNA-C32,U32 (ribose-2'-O)-methylase TrmJ or a related methyltransferase (COG0565; EC 2.1.1.200): DP114_RS26600 (WP_171977550.1, 267 aa)
- Dcm, tRNA-C38 C5-methylase DNMT2/TRDMT1 (COG0270; EC 2.1.1.204): DP114_RS07930 (WP_171975842.1, 401 aa), DP114_RS14885 (WP_171976447.1, 429 aa), DP114_RS16985 (WP_171976661.1, 355 aa), DP114_RS20805 (WP_169265906.1, 333 aa), DP114_RS32220 (WP_171978057.1, 331 aa), DP114_RS32600 (WP_169267302.1, 385 aa), DP114_RS33605 (WP_169264105.1, 402 aa)
- CmoB, tRNA-U34 carboxymethyltransferase CmoB (COG0500; EC 2.5.1.-): DP114_RS01985 (WP_169265108.1, 386 aa)
- CmoM, tRNA-U34 5-carboxymethoxyuridine methylase CmoM (COG2227; EC:2.1.1.-): DP114_RS00760 (WP_171975191.1, 529 aa), DP114_RS01480 (WP_171975260.1, 225 aa), DP114_RS06015 (WP_169267483.1, 398 aa), DP114_RS09380 (WP_171975964.1, 246 aa), DP114_RS09500 (WP_169265188.1, 274 aa), DP114_RS14525 (WP_171976429.1, 288 aa), DP114_RS16640 (WP_171976624.1, 229 aa), DP114_RS20580 (WP_169268101.1, 228 aa), DP114_RS20700 (WP_171977016.1, 276 aa), DP114_RS27030 (WP_246162808.1, 207 aa), DP114_RS29590 (WP_169266529.1, 426 aa), DP114_RS32085 (WP_171978046.1, 247 aa)
- TapT, tRNA-U47 aminocarboxypropyltransferase TapT (COG1187; EC:2.5.1.25): DP114_RS03710 (WP_169264915.1, 252 aa), DP114_RS14260 (WP_171976405.1, 202 aa)
- TrmL, tRNA(Leu) C34 or U34 (ribose-2'-O)-methylase TrmL, contains SPOUT domain (COG0219; EC 2.1.1.207): DP114_RS31080 (WP_169268698.1, 151 aa)
- TrmR, tRNA 5-hydroxyU34 O-methylase TrmR/YrrM (COG4122; EC 2.1.1.-): DP114_RS00755 (WP_171975190.1, 614 aa), DP114_RS02625 (WP_171975370.1, 221 aa), DP114_RS22325 (WP_169263870.1, 276 aa), DP114_RS32015 (WP_171978038.1, 235 aa), DP114_RS34875 (WP_246163114.1, 91 aa)
- TruA, tRNA-U38,U39,U40 pseudouridine synthase TruA (COG0101; EC 5.4.99.12): DP114_RS14655 (WP_171976435.1, 275 aa)
- TruB, tRNA-U55 pseudouridine synthase TruB (COG0130; EC 5.4.99.25): DP114_RS18170 (WP_171976752.1, 299 aa)
Not found in this genome: Bud32 (COG3642), Pcc1 (COG2892), Trm11 (COG1041), CCA1 (COG1746), Cgi121 (COG1617), Gcd14 (COG2519), Pus10 (COG1258), SEN2 (COG1676), SelU (COG2603), Tan1 (COG1818), Thg1 (COG4021), TiaS (COG1571), TmcA (COG1444), TmcAL (COG1323), Trl1 (COG5324), Trm5 (COG2520), Trm7 (COG0293), TrmK (COG2384), TrmN6 (COG4123), TrmO (COG1720), TrmY (COG1901), Trm1 (COG1867), Trm10 (COG2419), Trm14 (COG0116), TruD (COG0585), Tyw1 (COG0731), Tyw3 (COG1590),  (COG2117)
